Organism: Homo sapiens

Components:
WDR47 (WD repeat-containing protein 47, UniProt O94967)
KIF24 (Kinesin-like protein KIF24, UniProt Q5T7B8)
GLIS2 (Zinc finger protein GLIS2, UniProt Q9BZE0)
FAIM (Fas apoptotic inhibitory molecule 1, UniProt Q9NVQ4)

hu.MAP: huMAP3_04015.1
Evidence: machine learning method evidence used in automatic assertion (ECO:0008004)

Complex: Predicted complex FAIM-GLIS2-KIF24-WDR47
Complex Portal accession: CPX-16505